One subsystem of Gut microbiome atlas model msp_1989, a genome-scale metabolic model of unclassified Bacteroidales (metagenomic species pangenome msp_1989): 3 reactions.
The model file names no subsystems; reactions are grouped by the subsystem or pathway that their identifiers have in BiGG, VMH, KEGG or MetaCyc, so a group may be only a fragment of its pathway.

- H2O + 3-phosphoadenylylsulfate -> Phosphate + H+ + APS in the cytosol. 3'-Phospho-5'-adenylyl sulfate 3'(2')-phosphohydrolase (EC 3.1.3.7), no gene assigned.
- H2O + O2 + S -> H+ + Sulfite in the cytosol. Sulfur:oxygen oxidoreductase (EC 1.13.11.18), no gene assigned.
- H2O + O2 + Sulfite -> H2O2 + Sulfate + H+ in the cytosol. Sulfite:oxygen oxidoreductase (EC 1.8.3.1), no gene assigned.

Subsystem: Sulfur metabolism